A KEGG organism pathway
Organism: Lagopus muta (rock ptarmigan) (Eukaryotes > Animals > Birds > Galliformes)
Derived from the reference map by orthology, which does not show that the pathway is active here.

## Interactions and regulation (reference wiring, genes placed by orthology)
  VWF group (VWF, THBS1, COMP, THBS4, THBS2, LAMC1, LAMB1, LAMA2, LAMA1, FN1, COL1A2, COL2A1, COL4A2, COL4A1, COL4A4, COL4A3, COL4A6, COL4A5, COL6A6, COL6A2, COL6A1, COL6A3, COL9A1, COL9A3, LAMA3, LAMA5, LAMA4, LAMB3, LAMB4, LAMC2, LAMC3, CHAD, RELN, SPP1, VTN, TNXB, TNR, TNN, TNC, IBSP, 125687674 [COL1A], 125703995 [COL9A]) activates the complex of ITGB1 group (ITGB1, ITGB3, ITGB4, ITGB5, ITGB6, ITGB8) + ITGA2B group (ITGA2B, ITGA1, ITGA2, ITGA4, ITGA6, ITGAV, ITGA7, ITGA8, ITGA9, ITGA11).
  FLNB binds the complex of ITGB1 group + ITGA2B group.
  ZYX binds ACTN1 and ACTB/ACTG1/125698094 [ACTB_G1].
  ACTN1 binds the complex of ITGB1 group + ITGA2B group.
  EMP2 binds ITGB1 group.
  ITGB1 group binds CAV1/CAV2/CAV3 and PRKCA/PRKCB.
  ITGB1 group activates SRC and PTK2.
  CAV1/CAV2/CAV3 activates FYN.
  FYN activates SHC1 group (SHC1, SHC2, SHC3, SHC4) by phosphorylation.
  SHC1 group activates GRB2.
  GRB2 activates SOS1/SOS2.
  SOS1/SOS2 activates HRAS.
  HRAS activates PIK3CA group (PIK3CA, PIK3CB, PIK3CD, PIK3R2, PIK3R1, PIK3R3) and RAF1.
  PIK3CA group is linked to ILK, PDPK1, AKT3/AKT1 and VAV3/VAV2/125686310 [VAV] via Phosphatidylinositol-3,4,5-trisphosphate.
  PDPK1 phosphorylates AKT3/AKT1.
  AKT3/AKT1 inhibits GSK3B by phosphorylation.
  GSK3B inhibits CTNNB1 by phosphorylation.
  CTNNB1 induces expression of CCND1/CCND2/CCND3.
  ILK binds PXN.
  ILK phosphorylates AKT3/AKT1.
  PXN binds the complex of ITGB1 group + ITGA2B group, VCL and PARVA/PARVB/PARVG.
  PXN acts indirectly on ACTB/ACTG1/125698094 [ACTB_G1].
  PARVA/PARVB/PARVG binds the complex of ITGB1 group + ITGA2B group, ILK and ACTB/ACTG1/125698094 [ACTB_G1].
  VCL binds ACTN1, TLN1/TLN2 and ACTB/ACTG1/125698094 [ACTB_G1].
  TLN1/TLN2 binds the complex of ITGB1 group + ITGA2B group.
  VAV3/VAV2/125686310 [VAV] activates RAC1/RAC2/RAC3.
  RAC1/RAC2/RAC3 activates PAK1 group (PAK1, PAK2, PAK3, PAK4, PAK5, PAK6).
  RAC1/RAC2/RAC3 acts indirectly on MAPK10/MAPK8/MAPK9 (phosphorylation).
  RAC1/RAC2/RAC3 indirectly activates ACTB/ACTG1/125698094 [ACTB_G1].
  PAK1 group phosphorylates RAF1 and MAP2K1.
  PAK1 group inhibits MYLK4 group (MYLK4, MYLK, MYLK3, MYLK2, 125684560 [MYLK]) by phosphorylation.
  MYLK4 group activates MYL2 group (MYL2, MYL9, MYL10, 125690946 [MYL12], 125690947 [MYL12]) by phosphorylation.
  MYL2 group activates ACTB/ACTG1/125698094 [ACTB_G1].
  RAF1 phosphorylates MAP2K1.
  MAP2K1 phosphorylates MAPK1.
  MAPK1 phosphorylates BCL2.
  MAPK10/MAPK8/MAPK9 phosphorylates JUN.
  JUN induces expression of CCND1/CCND2/CCND3.
  PRKCA/PRKCB activates PTK2 by phosphorylation.
  PTK2 activates PIK3CA group and GRB2.
  PTK2 phosphorylates SRC, RASGRF1 and BCAR1.
  PTK2 activates SHC1 group and PXN by phosphorylation.
  PTK2 acts indirectly on CAPN2.
  RASGRF1 activates RHOA.
  RHOA activates ROCK1/ROCK2 and PIP5K1C/PIP5K1A/PIP5K1B.
  ROCK1/ROCK2 phosphorylates MYL2 group.
  ROCK1/ROCK2 inhibits PPP1CB group (PPP1CB, PPP1CA, PPP1CC, PPP1R12A, PPP1R12B) by phosphorylation.
  PPP1CB group inhibits MYL2 group by dephosphorylation.
  PIP5K1C/PIP5K1A/PIP5K1B is linked to VCL and ACTB/ACTG1/125698094 [ACTB_G1] via 1-Phosphatidyl-D-myo-inositol 4,5-bisphosphate.
  SRC phosphorylates ARHGAP35/ARHGAP5.
  ARHGAP35/ARHGAP5 inhibits RHOA.
  CAPN2 inhibits TLN1/TLN2.
  BCAR1 activates CRKL/CRK.
  CRKL/CRK activates DOCK1, RAPGEF1 and PXN.
  RAPGEF1 activates RAP1A/RAP1B.
  RAP1A/RAP1B activates MAPK10/MAPK8/MAPK9 and BRAF.
  BRAF phosphorylates MAP2K1.
  DOCK1 activates RAC1/RAC2/RAC3.
  PTEN inhibits PTK2 by dephosphorylation.
  PTEN inhibits Phosphatidylinositol-3,4,5-trisphosphate by dephosphorylation.
  Phosphatidylinositol-3,4,5-trisphosphate activates ILK, PDPK1 and AKT3/AKT1.
  CDC42 activates PAK1 group.
  CDC42 indirectly activates ACTB/ACTG1/125698094 [ACTB_G1] and RAC1/RAC2/RAC3.
  EGF group (EGF, PDGFA, PDGFB, VEGFA, PGF, VEGFC, VEGFD, PDGFD, PDGFC, IGF1, HGF) activates EGFR group (EGFR, PDGFRA, ERBB2, IGF1R, PDGFRB, FLT1, FLT4, KDR, MET, 125699943 [FLT1]).
  EGFR group activates SHC1 group, PTK2 and PIK3CA group.
  EMP1 binds EGFR group.

## Genes
  PIP5K1C (125684928): phosphatidylinositol 4-phosphate 5-kinase type-1 gamma isoform X1 [K00889; EC 2.7.1.68]
  PIP5K1A (125685809): phosphatidylinositol 4-phosphate 5-kinase type-1 alpha isoform X1 [K00889; EC 2.7.1.68]
  PIP5K1B (125686983): phosphatidylinositol 4-phosphate 5-kinase type-1 beta [K00889; EC 2.7.1.68]
  125684560: myosin light chain kinase, smooth muscle-like isoform X1 [K00907; EC 2.7.11.18]
  MYLK4 (125690974): myosin light chain kinase family member 4 isoform X1 [K00907; EC 2.7.11.18]
  MYLK (125697246): myosin light chain kinase, smooth muscle isoform X1 [K00907; EC 2.7.11.18]
  MYLK3 (125699316): myosin light chain kinase 3 isoform X1 [K00907; EC 2.7.11.18]
  MYLK2 (125701390): myosin light chain kinase 2, skeletal/cardiac muscle [K00907; EC 2.7.11.18]
  PIK3CA (125697457): phosphatidylinositol 4,5-bisphosphate 3-kinase catalytic subunit alpha isoform [K00922; EC 2.7.1.153]
  PIK3CB (125697863): phosphatidylinositol 4,5-bisphosphate 3-kinase catalytic subunit beta isoform isoform X1 [K00922; EC 2.7.1.153]
  PIK3CD (125703469): phosphatidylinositol 4,5-bisphosphate 3-kinase catalytic subunit delta isoform [K00922; EC 2.7.1.153]
  PTEN (125692833): phosphatidylinositol 3,4,5-trisphosphate 3-phosphatase and dual-specificity protein phosphatase PTEN [K01110; EC 3.1.3.16, 3.1.3.48, 3.1.3.67]
  CTNNB1 (125696039): catenin beta-1 [K02105]
  BCL2 (125690650): apoptosis regulator Bcl-2 [K02161]
  PIK3R2 (125685084): phosphatidylinositol 3-kinase regulatory subunit beta [K02649]
  PIK3R1 (125686542): phosphatidylinositol 3-kinase regulatory subunit alpha isoform X1 [K02649]
  PIK3R3 (125694122): phosphatidylinositol 3-kinase regulatory subunit gamma isoform X1 [K02649]
  PRKCA (125702349): protein kinase C alpha type isoform X1 [K02677; EC 2.7.11.13]
  HRAS (125694448): GTPase HRas [K02833]
  GSK3B (125691796): glycogen synthase kinase-3 beta isoform X1 [K03083; EC 2.7.11.26]
  SOS1 (125688936): son of sevenless homolog 1 isoform X1 [K03099]
  SOS2 (125695063): son of sevenless homolog 2 isoform X1 [K03099]
  CAPN2 (125690047): calpain-2 catalytic subunit [K03853; EC 3.4.22.53]
  VWF (125688435): von Willebrand factor isoform X1 [K03900]
  RASGRF1 (125698098): ras-specific guanine nucleotide-releasing factor 1 isoform X1 [K04349]
  RAP1A (125684074): ras-related protein Rap-1A [K04353]
  EGF (125692196): pro-epidermal growth factor [K04357]
  PDGFA (125700597): platelet-derived growth factor subunit A isoform X1 [K04359]
  EGFR (125696492): epidermal growth factor receptor isoform X1 [K04361; EC 2.7.10.1]
  PDGFRA (125692539): platelet-derived growth factor receptor alpha isoform X1 [K04363; EC 2.7.10.1]
  GRB2 (125702186): growth factor receptor-bound protein 2 isoform X1 [K04364]
  BRAF (125697327): serine/threonine-protein kinase B-raf isoform X1 [K04365; EC 2.7.11.1]
  RAF1 (125698855): RAF proto-oncogene serine/threonine-protein kinase isoform X1 [K04366; EC 2.7.11.1]
  MAP2K1 (125698355): dual specificity mitogen-activated protein kinase kinase 1 isoform X1 [K04368; EC 2.7.12.2]
  MAPK1 (125701926): mitogen-activated protein kinase 1 [K04371; EC 2.7.11.24]
  RAC1 (125700553): ras-related C3 botulinum toxin substrate 1 [K04392]
  CDC42 (125703287): cell division control protein 42 homolog isoform X1 [K04393]
  PAK1 (125687950): serine/threonine-protein kinase PAK 1 [K04409; EC 2.7.11.1]
  PAK2 (125697448): serine/threonine-protein kinase PAK 2 [K04410; EC 2.7.11.1]
  CRKL (125701521): crk-like protein [K04438]
  CRK (125702829): adapter molecule crk isoform X1 [K04438]
  MAPK10 (125691554): mitogen-activated protein kinase 10 isoform X1 [K04440; EC 2.7.11.24]
  MAPK8 (125693785): mitogen-activated protein kinase 8 isoform X1 [K04440; EC 2.7.11.24]
  MAPK9 (125700042): mitogen-activated protein kinase 9 isoform X1 [K04440; EC 2.7.11.24]
  JUN (125693900): transcription factor Jun [K04448]
  AKT3 (125689872): RAC-gamma serine/threonine-protein kinase [K04456; EC 2.7.11.1]
  AKT1 (125694568): RAC-alpha serine/threonine-protein kinase [K04456; EC 2.7.11.1]
  CCND1 (125694598): G1/S-specific cyclin-D1 [K04503]
  RHOA (125699000): transforming protein RhoA [K04513]
  ROCK1 (125691383): rho-associated protein kinase 1 isoform X1 [K04514; EC 2.7.11.39]
  COMP (125685127): cartilage oligomeric matrix protein [K04659]
  THBS4 (125687071): thrombospondin-4 isoform X1 [K04659]
  THBS2 (125689534): thrombospondin-2 [K04659]
  XIAP (125699651): E3 ubiquitin-protein ligase XIAP [K04725; EC 2.3.2.27]
  ERBB2 (125684537): LOW QUALITY PROTEIN: receptor tyrosine-protein kinase erbB-2 [K05083; EC 2.7.10.1]
  IGF1R (125698369): insulin-like growth factor 1 receptor isoform X1 [K05087; EC 2.7.10.1]
  PDGFRB (125700002): platelet-derived growth factor receptor beta [K05089; EC 2.7.10.1]
  FLT1 (125688091): vascular endothelial growth factor receptor 1 [K05096; EC 2.7.10.1]
  125699943: vascular endothelial growth factor receptor kdr-like isoform X1 [K05096; EC 2.7.10.1]
  FLT4 (125700265): vascular endothelial growth factor receptor 3 isoform X1 [K05097; EC 2.7.10.1]
  KDR (125692121): vascular endothelial growth factor receptor 2 [K05098; EC 2.7.10.1]
  MET (125694049): hepatocyte growth factor receptor [K05099; EC 2.7.10.1]
  VEGFA (125689415): vascular endothelial growth factor A isoform X1 [K05448]
  VEGFC (125691946): LOW QUALITY PROTEIN: vascular endothelial growth factor C [K05449]
  VEGFD (125700947): vascular endothelial growth factor D isoform X1 [K05449]
  PDGFD (125689229): platelet-derived growth factor D isoform X1 [K05450]
  PDGFC (125691815): platelet-derived growth factor C isoform X1 [K05450]
  IGF1 (125700329): insulin-like growth factor I [K05459]
  HGF (125687996): hepatocyte growth factor isoform X1 [K05460]
  LAMC1 (125693239): laminin, gamma 1 [K05635]
  LAMB1 (125693509): laminin, beta 1 [K05636]
  LAMA2 (125689678): laminin, alpha 1/2 [K05637]
  LAMA1 (125690325): laminin, alpha 1/2 [K05637]
  125698094: actin, cytoplasmic type 5 [K05692]
  ACTB (125700634): actin, cytoplasmic 1 [K05692]
  ACTG1 (125702361): LOW QUALITY PROTEIN: actin, cytoplasmic 2 [K05692]
  ACTN1 (125694643): alpha-actinin-1 isoform X1 [K05699]
  VCL (125693504): vinculin isoform X1 [K05700]
  FYN (125688914): tyrosine-protein kinase Fyn isoform X1 [K05703; EC 2.7.10.2]
  SRC (125701451): proto-oncogene tyrosine-protein kinase Src isoform X1 [K05704; EC 2.7.10.2]
  FN1 (125696592): fibronectin isoform X1 [K05717]
  ITGB1 (125696521): integrin beta-1 isoform X1 [K05719]
  PTK2 (125691260): focal adhesion kinase 1 isoform X1 [K05725; EC 2.7.10.2]
  BCAR1 (125699064): breast cancer anti-estrogen resistance 1 [K05726]
  125686310: guanine nucleotide exchange factor VAV [K05730]
  VAV3 (125694217): guanine nucleotide exchange factor VAV [K05730]
  VAV2 (125702508): guanine nucleotide exchange factor VAV [K05730]
  ARHGAP35 (125687530): LOW QUALITY PROTEIN: rho GTPase-activating protein 35 [K05732]
  PAK3 (125699845): serine/threonine-protein kinase PAK 3 isoform X1 [K05733; EC 2.7.11.1]
  PAK4 (125686366): LOW QUALITY PROTEIN: serine/threonine-protein kinase PAK 4 [K05734; EC 2.7.11.1]
  PAK6 (125694453): serine/threonine-protein kinase PAK 6 [K05735; EC 2.7.11.1]
  PAK5 (125690175): serine/threonine-protein kinase PAK 5 isoform X1 [K05736; EC 2.7.11.1]
  PXN (125701897): paxillin [K05760]
  125687674: collagen type I alpha [K06236]
  COL1A2 (125695905): collagen type I alpha [K06236]
  COL4A2 (125688193): collagen alpha-2(IV) chain [K06237]
  COL4A1 (125688194): collagen alpha-1(IV) chain isoform X1 [K06237]
  COL4A4 (125697841): collagen alpha-4(IV) chain [K06237]
  COL4A3 (125697842): collagen alpha-3(IV) chain isoform X1 [K06237]
  COL4A6 (125699910): collagen alpha-6(IV) chain [K06237]
  COL4A5 (125699911): collagen alpha-5(IV) chain [K06237]
  COL6A6 (125696466): collagen alpha-6(VI) chain [K06238]
  COL6A2 (125696841): collagen alpha-2(VI) chain isoform X1 [K06238]
  COL6A1 (125696961): collagen alpha-1(VI) chain [K06238]
  COL6A3 (125697229): collagen alpha-3(VI) chain isoform X1 [K06238]
  LAMA3 (125691425): laminin, alpha 3/5 [K06240]
  LAMA5 (125701434): laminin, alpha 3/5 [K06240]
  LAMA4 (125688912): laminin, alpha 4 [K06241]
  LAMB3 (125684158): laminin, beta 3 [K06244]
  LAMB4 (125693514): laminin, beta 4 [K06245]
  LAMC2 (125693240): laminin, gamma 2 [K06246]
  LAMC3 (125702672): laminin, gamma 3 [K06247]
  CHAD (125702375): chondroadherin [K06248]
  RELN (125692200): reelin [K06249; EC 3.4.21.-]
  SPP1 (125691868): secreted phosphoprotein 1 [K06250]
  VTN (125703125): vitronectin [K06251]
  TNXB (125686257): tenascin [K06252]
  TNR (125692939): tenascin [K06252]
  TNN (125692940): tenascin [K06252]
  TNC (125702633): tenascin [K06252]
  IBSP (125692366): integrin binding sialoprotein [K06253]
  PPP1CB (125688760): serine/threonine-protein phosphatase PP1-beta catalytic subunit [K06269; EC 3.1.3.16]
  PPP1CA (125695050): serine/threonine-protein phosphatase PP1-alpha catalytic subunit [K06269; EC 3.1.3.16]
  PPP1CC (125701722): serine/threonine-protein phosphatase PP1-gamma catalytic subunit [K06269; EC 3.1.3.16]
  PPP1R12A (125688062): protein phosphatase 1 regulatory subunit 12A [K06270]
  TLN1 (125686762): talin-1 isoform X1 [K06271]
  TLN2 (125698027): talin-2 [K06271]
  ILK (125695698): integrin-linked protein kinase isoform X1 [K06272; EC 2.7.11.1]
  ZYX (125703733): zyxin [K06273]
  PARVA (125694920): alpha-parvin isoform X1 [K06275]
  PARVB (125701770): beta-parvin isoform X1 [K06275]
  PARVG (125702081): gamma-parvin [K06275]
  PDPK1 (125700911): 3-phosphoinositide-dependent protein kinase 1 isoform X1 [K06276; EC 2.7.11.1]
  RAPGEF1 (125702417): Rap guanine nucleotide exchange factor 1 [K06277]
  CAV1 (125694104): caveolin-1 [K06278]
  SHC1 (125685714): SHC-transforming protein 1 isoform X1 [K06279]
  ITGA2B (125684683): LOW QUALITY PROTEIN: integrin alpha-IIb [K06476]
  ITGA1 (125686828): integrin alpha-1 [K06480]
  ITGA2 (125686827): integrin alpha-2 [K06481]
  ITGA4 (125696654): integrin alpha-4 [K06483]
  ITGA6 (125697164): integrin alpha-6 isoform X1 [K06485]
  ITGAV (125697148): integrin alpha-V [K06487]
  ITGB3 (125684646): integrin beta-3 [K06493]
  ITGB4 (125702159): integrin beta-4 isoform X1 [K06525]
  ITGA7 (125685398): integrin alpha-7 isoform X1 [K06583]
  ITGA8 (125695864): integrin alpha 8 [K06584]
  ITGA9 (125695805): integrin alpha 9 [K06585]
  ITGA11 (125698211): integrin alpha 11 [K06587]
  ITGB5 (125696816): integrin beta-5 [K06588]
  ITGB6 (125697006): integrin beta-6 isoform X1 [K06589]
  ITGB8 (125695779): integrin beta-8 isoform X1 [K06591]
  RAP1B (125688069): ras-related protein Rap-1b [K07836]
  RAC2 (125696109): ras-related C3 botulinum toxin substrate 2 isoform X1 [K07860]
  RAC3 (125702013): ras-related C3 botulinum toxin substrate 3 [K07861]
  COL9A1 (125689437): collagen type IX alpha [K08131]
  COL9A3 (125701156): collagen type IX alpha [K08131]
  125703995: collagen type IX alpha [K08131]
  CCND2 (125688187): G1/S-specific cyclin-D2 isoform X1 [K10151]
  CCND3 (125684090): G1/S-specific cyclin-D3 isoform X1 [K10152]
  MYL2 (125701687): myosin regulatory light chain 2, ventricular/cardiac muscle isoform [K10351]
  PPP1R12B (125684278): protein phosphatase 1 regulatory subunit 12B [K12329]
  MYL9 (125701342): myosin regulatory light polypeptide 9 [K12755]
  MYL10 (125702923): myosin regulatory light chain 10 isoform X1 [K12756]
  125690946: myosin regulatory light chain 2, smooth muscle minor isoform [K12757]
  125690947: myosin regulatory light chain 2, smooth muscle minor isoform-like [K12757]
  CAV2 (125694145): caveolin-2 [K12958]
  CAV3 (125698665): caveolin-3 [K12959]
  DOCK1 (125693800): dedicator of cytokinesis protein 1 isoform X1 [K13708]
  ARHGAP5 (125694510): rho GTPase-activating protein 5 [K13709]
  BIRC2 (125690379): baculoviral IAP repeat-containing protein 2 [K16060]
  THBS1 (125694377): thrombospondin-1 [K16857]
  PGF (125695248): placenta growth factor isoform X1 [K16859]
  PDGFB (125685068): platelet-derived growth factor subunit B [K17386]
  ROCK2 (125690189): rho-associated protein kinase 2 isoform X1 [K17388; EC 2.7.11.39]
  SHC2 (125684893): SHC-transforming protein 2 isoform X1 [K17447]
  SHC3 (125687232): SHC-transforming protein 3 isoform X1 [K17448]
  SHC4 (125698401): SHC-transforming protein 4 isoform X1 [K17449]
  PRKCB (125700557): protein kinase C beta type isoform X1 [K19662; EC 2.7.11.13]
  COL2A1 (125685512): collagen type II alpha [K19719]
  EMP1 (125695517): epithelial membrane protein 1 [K26255]
  EMP2 (125700951): epithelial membrane protein 2 [K26256]
  FLNB (125698573): filamin-B isoform X1 [K27392]

Name of this pathway: Focal adhesion - Lagopus muta (rock ptarmigan)
KEGG pathway lmut04510
Class: Cellular Processes > Cellular community - eukaryotes
